Carbohydrate-active enzymes of one genome, by CAZy family (locus or protein name [GenBank protein]).
Glycoside Hydrolases (GH) in 52 proteins; GlycosylTransferases (GT) in 51 proteins; Polysaccharide Lyases (PL) in 1 proteins; Carbohydrate Esterases (CE) in 4 proteins; Carbohydrate-Binding Modules (CBM) in 6 proteins

GH1
  FY149_08940 [UXS47332.1]
GH2
  FY149_22240 [UXS49896.1]
  FY149_16050 [UXS48771.1]
GH3
  FY149_16885 (NagZ) [UXS48923.1]
GH4
  FY149_09800 [UXS47497.1]
  FY149_09775 [UXS47492.1]
GH8
  FY149_01975 [UXS46055.1]
GH10
  FY149_21160 [UXS49694.1]
GH13
  FY149_20375 [UXS49557.1]
  FY149_25855 [UXS50708.1]
  FY149_05210 (AmyA) [UXS46665.1]
  FY149_11505 [UXS50442.1]
  FY149_27365 [UXS50994.1]
GH16
  FY149_03585 [UXS46361.1]
  FY149_05910 [UXS46786.1]
GH19
  FY149_18750 [UXS49268.1]
  FY149_13280 [UXS48253.1]
GH20
  FY149_22345 [UXS49916.1]
GH23
  FY149_00580 [UXS45795.1]
  FY149_13720 [UXS48333.1]
  FY149_19495 [UXS49398.1]
  FY149_19470 [UXS49393.1]
  FY149_20830 [UXS49637.1]
GH24
  FY149_02965 [UXS46245.1]
GH25
  FY149_19510 [UXS49401.1]
  FY149_24640 [UXS50347.1]
GH26
  FY149_02000 [UXS46060.1]
GH28
  FY149_09320 [UXS47405.1]
  FY149_00780 [UXS45835.1]
GH31
  FY149_01875 [UXS46035.1]
GH32
  FY149_13235 [UXS48246.1]
GH33
  FY149_04695 [UXS46567.1]
GH51
  FY149_00660 [UXS45811.1]
GH88
  FY149_04795 [UXS46585.1]
GH102
  FY149_23580 [UXS50152.1]
GH103
  FY149_21795 [UXS49815.1]
  FY149_19515 [UXS49402.1]
  FY149_23985 [UXS50226.1]
  FY149_04430 [UXS46520.1]
GH105
  FY149_09325 [UXS47406.1]
  FY149_00775 [UXS45834.1]
GH154
  FY149_04815 [UXS46589.1]
  FY149_00680 [UXS45815.1]
GHnc
  FY149_27500 [UXS51015.1]
  FY149_25460 [UXS50643.1]
  FY149_21565 [UXS49771.1]
  FY149_03525 [UXS46350.1]
  FY149_11395 [UXS47901.1]
GT1
  FY149_22325 [UXS49912.1]
  FY149_22315 [UXS49910.1]
GT2
  FY149_21165 [UXS49695.1]
  FY149_05495 [UXS46707.1]
  FY149_05925 [UXS46788.1]
  FY149_09440 [UXS47429.1]
  FY149_05900 [UXS46784.1]
  FY149_09485 [UXS47438.1]
  FY149_01985 (BcsA) [UXS46057.1]
  FY149_10935 [UXS47817.1]
  FY149_02010 [UXS46062.1]
  FY149_05895 [UXS46783.1]
  FY149_05935 [UXS46790.1]
  FY149_05890 [UXS46782.1]
  FY149_21170 [UXS49696.1]
  FY149_19990 [UXS49487.1]
GT4
  FY149_20385 [UXS49559.1]
  FY149_22280 [UXS49904.1]
  FY149_22320 [UXS49911.1]
  FY149_14715 [UXS48520.1]
  FY149_01805 [UXS46022.1]
  FY149_19820 [UXS49458.1]
  FY149_11815 [UXS47981.1]
  FY149_03565 [UXS46358.1]
  FY149_03520 [UXS46349.1]
  FY149_03560 [UXS46357.1]
  FY149_09435 [UXS47428.1]
  FY149_03555 [UXS46356.1]
  FY149_03505 [UXS46347.1]
GT4+GT4
  FY149_09475 [UXS47436.1]
GT5
  FY149_06015 (GlgA) [UXS46804.1]
GT19
  FY149_15465 (LpxB) [UXS48659.1]
GT21
  FY149_17800 [UXS50498.1]
GT25
  FY149_19250 [UXS50519.1]
GT26
  FY149_21180 [UXS50554.1]
GT28
  FY149_19405 (MurG) [UXS49381.1]
GT30
  FY149_12005 [UXS48017.1]
GT32
  FY149_12735 [UXS48149.1]
GT35
  FY149_06030 [UXS47648.1]
GT41
  FY149_05490 [UXS46706.1]
GT51
  FY149_22970 (MtgA) [UXS50564.1]
  FY149_04000 (PbpC) [UXS46441.1]
  FY149_13180 [UXS48236.1]
  FY149_15235 [UXS48615.1]
  FY149_24045 [UXS50237.1]
GT84+GH189+GH94
  FY149_23020 [UXS50045.1]
GT119
  FY149_19410 (FtsW) [UXS49382.1]
GT121
  FY149_10950 [UXS47820.1]
GTnc
  FY149_12140 [UXS48041.1]
  FY149_05905 [UXS46785.1]
  FY149_11470 (fragment) [UXS47916.1]
PL33
  FY149_04780 [UXS46582.1]
CE4
  FY149_20535 (PuuE) [UXS50540.1]
  FY149_21420 [UXS49743.1]
CE9
  FY149_22405 (NagA) [UXS49928.1]
CE11
  FY149_19360 [UXS49374.1]
CBM48+GH13
  FY149_06025 (GlgB) [UXS46806.1]
  FY149_06005 (GlgX) [UXS46802.1]
CBM50
  FY149_04390 [UXS46513.1]
  FY149_23715 (LysM) [UXS50178.1]
  FY149_13920 [UXS48373.1]
CBM50+CBM50
  FY149_16840 [UXS48915.1]

Name of this entry: Agrobacterium tumefaciens Tul001.